Citric acid cycle in Paeniclostridium sordellii R32921
Subsystem of AGORA2 Paeniclostridium sordellii R32921, a genome-scale metabolic model of Paeniclostridium sordellii R32921, version 2.01. It holds 12 reactions and 11 genes.
Reactions are grouped by the subsystem they have in other AGORA2 strains.

- CO2 + Reduced ferredoxin + Succinyl-CoA -> 2-Oxoglutarate + CoA + Oxidized ferredoxin + H+ in the cytoplasm. 2-oxoglutarate synthase (irreversible), encoded by Paeniclostridium_sordellii_R32921__.RAST.CDS.2968 or Paeniclostridium_sordellii_R32921__.RAST.CDS.977 or Paeniclostridium_sordellii_R32921__.RAST.CDS.2970 or Paeniclostridium_sordellii_R32921__.RAST.CDS.979 or Paeniclostridium_sordellii_R32921__.RAST.CDS.2969 or Paeniclostridium_sordellii_R32921__.RAST.CDS.978 or Paeniclostridium_sordellii_R32921__.RAST.CDS.976 or Paeniclostridium_sordellii_R32921__.RAST.CDS.2967.
- FADH2 + Ubiquinone-8 <-> FAD + Ubiquinol-8 in the cytoplasm. succinate dehyrdogenase (EC 1.3.99.1), no gene assigned.
- Citrate <-> Isocitrate in the cytoplasm. Aconitase (EC 4.2.1.3), no gene assigned.
- Isocitrate + NADP+ -> 2-Oxoglutarate + CO2 + NADPH in the cytoplasm. Isocitrate Dehydrogenase (NADP) (EC 1.1.1.42), no gene assigned.
- Acetyl-CoA + H2O + Oxaloacetate -> Citrate + CoA + H+ in the cytoplasm. citrate synthase (EC 2.3.3.1, 2.3.3.16, 2.3.3.3), no gene assigned.
- 2-Demethylmenaquinol 8 + Fumarate -> 2-Demethylmenaquinone 8 + Succinate in the cytoplasm. fumarate reductase (EC 1.3.99.1), no gene assigned.
- FAD + Succinate <-> FADH2 + Fumarate in the cytoplasm. succinate dehydrogenase (EC 1.3.5.2), no gene assigned.
- Fumarate + Ubiquinol-8 -> Ubiquinone-8 + Succinate in the cytoplasm. fumarate reductase (EC 1.3.99.1), no gene assigned.
- Ubiquinone-8 + Succinate -> Fumarate + Ubiquinol-8 in the cytoplasm. succinate dehydrogenase (irreversible) (EC 1.3.5.2), no gene assigned.
- Fumarate + H2O <-> L-malate in the cytoplasm. Fumarase (EC 4.2.1.2), encoded by Paeniclostridium_sordellii_R32921__.RAST.CDS.3311 or Paeniclostridium_sordellii_R32921__.RAST.CDS.3312.
- L-malate + NAD+ <-> H+ + NADH + Oxaloacetate in the cytoplasm. Malate Dehydrogenase (EC 1.1.1.299, 1.1.1.37), no gene assigned.
- ATP + Oxaloacetate <-> ADP + CO2 + Phosphoenolpyruvate in the cytoplasm. phosphoenolpyruvate carboxykinase (EC 4.1.1.49), encoded by Paeniclostridium_sordellii_R32921__.RAST.CDS.2100.